# Viral life cycle - HIV-1 - Etheostoma spectabile (orangethroat darter)
KEGG pathway esp03250
Organism: Etheostoma spectabile (orangethroat darter) (Eukaryotes > Animals > Fishes > other Teleostei)
The steps and any description are KEGG's general ones. This genome's genes are matched to them by orthology.
Class: Genetic Information Processing > Information processing in viruses

Interactions and regulation (reference wiring, genes placed by orthology)
Key: -> activation, -| inhibition, => induced expression, =| repressed expression, --- binding, -+- dissociation, ..> indirect effect, -/- lost interaction, ... state change.
hgs --- tsg101a
ppiab/ppiaa/116678059 [PPIA] --- tnpo3
tnpo3 --- cpsf6/116688721 [CPSF6_7]
cpsf6/116688721 [CPSF6_7] --- tnpo3
tnpo3 --- ppiab/ppiaa/116678059 [PPIA]
ran --- xpo1b
aff4 --- cdk9; mllt3/mllt1
cdk9 phosphorylates nelfa/nelfb and supt4h1

Genes
furina (116692818): LOW QUALITY PROTEIN: furin-1-like [K01349; EC 3.4.21.75]
furinb (116694129): furin-like [K01349; EC 3.4.21.75]
cdk9 (116704059): cyclin-dependent kinase 9 [K02211; EC 2.7.11.22, 2.7.11.23]
116678059: peptidyl-prolyl cis-trans isomerase-like [K03767; EC 5.2.1.8]
ppiab (116686169): peptidyl-prolyl cis-trans isomerase A-like isoform X1 [K03767; EC 5.2.1.8]
ppiaa (116689985): peptidyl-prolyl cis-trans isomerase-like [K03767; EC 5.2.1.8]
116691720: C-C chemokine receptor type 1-like [K04180]
cxcr4b (116698207): C-X-C chemokine receptor type 4 [K04189]
116698735: C-X-C chemokine receptor type 4-like [K04189]
ep300a (116671068): histone acetyltransferase p300-like isoform X1 [K04498; EC 2.3.1.48]
crebbpb (116702633): CREB-binding protein isoform X1 [K04498; EC 2.3.1.48]
ep300b (116702788): histone acetyltransferase p300-like isoform X1 [K04498; EC 2.3.1.48]
crebbpa (116706615): CREB-binding protein-like isoform X1 [K04498; EC 2.3.1.48]
kat2b (116702194): histone acetyltransferase KAT2B [K06062; EC 2.3.1.48]
kat2a (116703296): histone acetyltransferase KAT2A [K06062; EC 2.3.1.48]
cd4-1 (116691255): T-cell surface glycoprotein CD4 [K06454]
ran (116696347): GTP-binding nuclear protein Ran [K07936]
pin1 (116707335): peptidyl-prolyl cis-trans isomerase NIMA-interacting 1 [K09578; EC 5.2.1.8]
map1sb (116670008): microtubule-associated protein 1 [K10429]
map1aa (116685578): microtubule-associated protein 1 [K10429]
map1ab (116693540): microtubule-associated protein 1 [K10429]
map1b (116704518): microtubule-associated protein 1 [K10429]
smarcb1a (116689174): SWI/SNF-related matrix-associated actin-dependent regulator of chromatin subfamily B member 1 [K11648]
116704151: SWI/SNF-related matrix-associated actin-dependent regulator of chromatin subfamily B member 1 [K11648]
ranbp2 (116697557): ranBP2-like and GRIP domain-containing protein 3 isoform X1 [K12172; EC 2.3.2.-]
hgs (116702556): hepatocyte growth factor-regulated tyrosine kinase substrate isoform X1 [K12182]
tsg101a (116694260): tumor susceptibility gene 101 protein-like [K12183]
chmp4ba (116687625): charged multivesicular body protein 4b [K12194]
116693017: charged multivesicular body protein 4b-like [K12194]
116693467: charged multivesicular body protein 4b-like isoform X1 [K12194]
116693468: charged multivesicular body protein 4b-like isoform X1 [K12194]
chmp6b (116671019): charged multivesicular body protein 6-like [K12195]
116702357: charged multivesicular body protein 6-like isoform X1 [K12195]
116693431: vacuolar protein sorting-associated protein 4A [K12196]
116693432: vacuolar protein sorting-associated protein 4A [K12196]
116695619: vacuolar protein sorting-associated protein 4B-like [K12196]
vps4b (116699319): vacuolar protein sorting-associated protein 4B isoform X1 [K12196]
pdcd6ip (116701762): programmed cell death 6-interacting protein isoform X1 [K12200]
xpo1b (116705723): exportin-1 isoform X1 [K14290]
nup153 (116701487): nuclear pore complex protein Nup153 [K14296]
cpsf6 (116672847): cleavage and polyadenylation specificity factor subunit 6/7 [K14398]
116688721: cleavage and polyadenylation specificity factor subunit 6/7 [K14398]
supt4h1 (116700448): transcription elongation factor SPT4 [K15171]
nelfa (116707004): negative elongation factor A [K15179]
nelfb (116689496): negative elongation factor B [K15180]
aff4 (116700297): AF4/FMR2 family member 4 [K15185]
mllt3 (116686048): YEATS domain-containing protein 1/3 [K15187]
mllt1 (116694964): YEATS domain-containing protein 1/3 [K15187]
tnpo3 (116679467): transportin-3 [K15436]
116673481: protein bicaudal D homolog 1-like [K18739]
116687569: protein bicaudal D homolog 2-like [K18739]
zgc:162200 (116692139): protein bicaudal D homolog 2-like [K18739]
116692357: LOW QUALITY PROTEIN: protein bicaudal D homolog 2-like [K18739]
bicd1a (116694258): protein bicaudal D homolog 1-like isoform X1 [K18739]
116674624: deoxynucleoside triphosphate triphosphohydrolase SAMHD1-like [K22544; EC 3.1.5.-]
116677010: deoxynucleoside triphosphate triphosphohydrolase SAMHD1-like [K22544; EC 3.1.5.-]
116680815: LOW QUALITY PROTEIN: deoxynucleoside triphosphate triphosphohydrolase SAMHD1-like [K22544; EC 3.1.5.-]
116682856: deoxynucleoside triphosphate triphosphohydrolase SAMHD1-like [K22544; EC 3.1.5.-]
samhd1 (116692348): deoxynucleoside triphosphate triphosphohydrolase SAMHD1-like isoform X1 [K22544; EC 3.1.5.-]
psip1a (116700761): PC4 and SFRS1-interacting protein [K25057]
serinc5 (116689255): LOW QUALITY PROTEIN: serine incorporator 5 [K25655]
serinc3 (116687816): serine incorporator 1-like [K25661]
fez1 (116701004): fasciculation and elongation protein zeta-1 [K25663]
mdfic (116673261): MyoD family inhibitor domain-containing protein [K27688]
